L-proline degradation into L-glutamate in Colletotrichum fructicola Nara gc5

Class: Amino-acid degradation. Proteins placed by automatic annotation (unreviewed entries).

Sub-pathway: L-glutamate from L-proline
Step 2 of 2: L-glutamate gamma-semialdehyde dehydrogenase (EC 1.2.1.88). Genes: CGGC5_v003445 (L2FJS0), CGGC5_v013698 (A0A7J6IQQ0), CGGC5_v009892 (A0A7J6IZY5), pruA (CGGC5_v006680, A0A7J6JAN1), CGGC5_v001411 (A0A7J6JQ30)
  L-glutamate 5-semialdehyde + NAD(+) + H2O = L-glutamate + NADH + 2 H(+) [RHEA:30235]
